Pathway: Mannose type O-glycan biosynthesis - Mycolicibacterium doricum
KEGG pathway mdr00515
Organism: Mycolicibacterium doricum (Prokaryotes > Bacteria > Actinomycetota > Mycolicibacterium)
Genes are placed on KEGG's reference pathway by orthology. The organism may not use every step.
Class: Metabolism > Glycan biosynthesis and metabolism

[Reactions]
- Dolichyl phosphate D-mannose + [Protein]-L-serine => (Man)1 (Ser/Thr)1. Dolichyl phosphate D-mannose + [Protein]-L-serine <=> Dolichyl phosphate + G13027 (R07620, EC 2.4.1.109). Catalysed by dolichyl-phosphate-mannose-protein mannosyltransferase: MDOR_30040.
